Acinetobacter ursingii RIVM_C010559

Carbohydrate-active enzymes of this genome, by CAZy family (locus or protein name [GenBank protein]).
Taxonomy ID: 108980
Lineage: cellular organisms; Bacteria; Pseudomonadati; Pseudomonadota; Gammaproteobacteria; Moraxellales; Moraxellaceae; Acinetobacter
Glycoside Hydrolases (GH) in 19 proteins; GlycosylTransferases (GT) in 23 proteins; Carbohydrate Esterases (CE) in 4 proteins; Carbohydrate-Binding Modules (CBM) in 5 proteins

GH3
  LSO60_13190 (NagZ) [UYF71192.1]
GH19
  LSO60_05875 [UYF72788.1]
GH23
  LSO60_02960 [UYF72262.1]
  LSO60_18890 [UYF73884.1]
  LSO60_08205 [UYF73314.1]
  LSO60_05445 [UYF73281.1]
  LSO60_05460 [UYF72710.1]
  LSO60_05840 [UYF72781.1]
  LSO60_18905 [UYF73887.1]
GH23+CBM50+CBM50+CBM50+CBM50+CBM50+CBM50+CBM50+CBM50
  LSO60_11145 [UYF70828.1]
GH24
  LSO60_09210 [UYF70474.1]
GH25
  LSO60_01390 [UYF73248.1]
GH103
  LSO60_16090 [UYF71708.1]
  LSO60_10330 (MltB) [UYF70683.1]
GHnc
  LSO60_17085 (fragment) [UYF73433.1]
  LSO60_10335 [UYF70684.1]
  LSO60_05965 (MltG) [UYF72806.1]
GT2
  LSO60_15640 [UYF71631.1]
  LSO60_15650 [UYF71633.1]
  LSO60_13090 [UYF71174.1]
  LSO60_04145 (PgaC) [UYF72475.1]
  LSO60_05030 (PgaC) [UYF72634.1]
  LSO60_18340 [UYF73691.1]
GT4
  LSO60_13180 [UYF71190.1]
  LSO60_15660 [UYF71635.1]
  LSO60_12810 [UYF71122.1]
  LSO60_12820 [UYF71124.1]
  LSO60_15645 [UYF71632.1]
  LSO60_14230 [UYF71381.1]
GT8
  LSO60_12795 [UYF71119.1]
GT19
  LSO60_07335 (LpxB) [UYF73053.1]
GT20
  LSO60_03720 [UYF72394.1]
  LSO60_18330 [UYF73689.1]
GT28
  LSO60_00670 (MurG) [UYF71850.1]
GT30
  LSO60_00815 [UYF71877.1]
GT51
  LSO60_15040 (PonA) [UYF71526.1]
  LSO60_05210 (MtgA) [UYF72667.1]
  LSO60_06180 (MrcB) [UYF72846.1]
GT119
  LSO60_01900 (FtsW) [UYF72066.1]
  LSO60_10325 (RodA) [UYF70682.1]
CE4
  LSO60_00595 (PuuE) [UYF71836.1]
CE4+GH153
  LSO60_05025 (PgaB) [UYF72633.1]
CE4+GHnc
  LSO60_04140 (PgaB) [UYF72474.1]
CE11
  LSO60_00700 (LpxC) [UYF71856.1]
CBM50
  LSO60_01300 [UYF71958.1]
  LSO60_01080 [UYF71917.1]
  LSO60_03410 (LysM) [UYF72337.1]
  LSO60_10070 [UYF70636.1]